Organism: Chenopodium quinoa
Source: MapMan bin assignment (MapMan store resource 546)

Genes assigned to this bin (2):
- aur62021204-ra
- aur62015997-ra

MapMan bin: RNA biosynthesis > organelle machinery > RNA polymerase activities > plastid-encoded RNA polymerase (PEP) complex > regulatory co-factor components > component TAC13
Identifier: 15.6.1.2.3.3
Parent bin: RNA biosynthesis > organelle machinery > RNA polymerase activities > plastid-encoded RNA polymerase (PEP) complex > regulatory co-factor components
